# Protein translocation > peroxisome > PEX19 insertion system > membrane anchor component PEX3

Organism: Oryza sativa ssp. japonica
Source: MapMan bin assignment (PLAZA 5.0)

Genes assigned to this bin (1):
- LOC4346691 (peroxisome biogenesis protein 3-1)

Identifier: 23.4.2.2
Parent bin: Protein translocation > peroxisome > PEX19 insertion system
